Organism: Hordeum vulgare
Source: MapMan bin assignment (PLAZA 5.0)

Genes assigned to this bin (8):
Horvu_MOREX_4H01G063300, Horvu_MOREX_3H01G249300, Horvu_MOREX_1H01G496800, Horvu_MOREX_7H01G151800, Horvu_MOREX_6H01G444300, Horvu_MOREX_3H01G448400, Horvu_MOREX_2H01G684800, Horvu_MOREX_2H01G164500

MapMan bin: RNA biosynthesis > transcriptional regulation > transcription factor (BSD)
Identifier: 15.5.33
Parent bin: RNA biosynthesis > transcriptional regulation
